Pyridoxine 5'-phosphate biosynthesis in Cellulophaga fucicola

Class: Cofactor biosynthesis. Proteins placed by automatic annotation (unreviewed entries).

Sub-pathway: pyridoxine 5'-phosphate from D-erythrose 4-phosphate
Step 3 of 5: phosphoserine transaminase (EC 2.6.1.52). Genes: serC (SAMN05660313_00627, A0A1K1MHH6)
  4-(phosphooxy)-L-threonine + 2-oxoglutarate = (R)-3-hydroxy-2-oxo-4-phosphooxybutanoate + L-glutamate [RHEA:16573]
  O-phospho-L-serine + 2-oxoglutarate = 3-phosphooxypyruvate + L-glutamate [RHEA:14329]
Step 5 of 5: pyridoxine 5'-phosphate synthase (EC 2.6.99.2). Genes: pdxJ (SAMN05660313_01752, A0A1K1PAG6)
  3-amino-2-oxopropyl phosphate + 1-deoxy-D-xylulose 5-phosphate = pyridoxine 5'-phosphate + phosphate + 2 H2O + H(+) [RHEA:15265]
